# Fructose and mannose metabolism - Streptomyces viridosporus
KEGG pathway svd00051
Organism: Streptomyces viridosporus (Prokaryotes > Bacteria > Actinomycetota > Streptomyces)
The steps and any description are KEGG's general ones. This genome's genes are matched to them by orthology.
Class: Metabolism > Carbohydrate metabolism

GDP-Man biosynthesis, Fru-6P => GDP-Man (module M01000, complete in this genome):
Step 1: D-Fructose 6-phosphate <=> D-Mannose 6-phosphate. D-Mannose 6-phosphate <=> D-Fructose 6-phosphate (R00772, EC 5.3.1.8). Catalysed by mannose-6-phosphate isomerase: manA (CP969_16275).
Step 2: D-Mannose 6-phosphate <=> D-Mannose 1-phosphate (R01818, EC 5.4.2.8). Catalysed by phosphomannomutase: CP969_24215, CP969_16290; mannose-1-phosphate guanylyltransferase / phosphomannomutase: CP969_07890.
Step 3: D-Mannose 1-phosphate => GDP-mannose. GTP + D-Mannose 1-phosphate <=> Diphosphate + GDP-mannose (R00885, EC 2.7.7.13). Catalysed by mannose-1-phosphate guanylyltransferase / phosphomannomutase: CP969_07890.

Further reactions:
  D-Fructose => D-Fructose 6-phosphate. ATP + D-Fructose <=> ADP + D-Fructose 6-phosphate (R00760, EC 2.7.1.4). Catalysed by fructokinase: CP969_10855.
  D-Fructose 6-phosphate => D-Fructose 1,6-bisphosphate. ATP + D-Fructose 6-phosphate <=> ADP + D-Fructose 1,6-bisphosphate (R00756, EC 2.7.1.11). Catalysed by ATP-dependent phosphofructokinase / diphosphate-dependent phosphofructokinase: CP969_26270, CP969_07210.
  D-Fructose 1,6-bisphosphate => D-Fructose 6-phosphate. D-Fructose 1,6-bisphosphate + H2O <=> D-Fructose 6-phosphate + Orthophosphate (R00762, EC 3.1.3.11). Catalysed by fructose-1,6-bisphosphatase II: glpX (CP969_24790).
  D-Fructose 6-phosphate <=> D-Fructose 1,6-bisphosphate. Diphosphate + D-Fructose 6-phosphate <=> Orthophosphate + D-Fructose 1,6-bisphosphate (R00764, EC 2.7.1.90). Catalysed by ATP-dependent phosphofructokinase / diphosphate-dependent phosphofructokinase: CP969_26270, CP969_07210.
  D-Fructose 1,6-bisphosphate <=> D-Glyceraldehyde 3-phosphate. D-Fructose 1,6-bisphosphate <=> Glycerone phosphate + D-Glyceraldehyde 3-phosphate (R01068, EC 4.1.2.13). Catalysed by fructose-bisphosphate aldolase, class II: CP969_06585, CP969_20975.
  D-Glyceraldehyde 3-phosphate <=> Glycerone phosphate (R01015, EC 5.3.1.1). Catalysed by triosephosphate isomerase (TIM): CP969_10800.
  D-Fructose 1-phosphate <=> Glycerone phosphate + D-Glyceraldehyde (R02568, EC 4.1.2.13). Catalysed by fructose-bisphosphate aldolase, class II: CP969_06585, CP969_20975.
  D-Fructose 1-phosphate => D-Fructose 1,6-bisphosphate. ATP + D-Fructose 1-phosphate <=> ADP + D-Fructose 1,6-bisphosphate (R13203, EC 2.7.1.56). Catalysed by 1-phosphofructokinase: pfkB (CP969_17170).
  D-Fructose => D-Fructose 1-phosphate. Protein N(pi)-phospho-L-histidine + D-Fructose <=> Protein histidine + D-Fructose 1-phosphate (R03232, EC 2.7.1.202). Catalysed by fructose PTS system EIIBC or EIIC component: CP969_17165.
  1,4-beta-D-Mannan => D-Mannose. 1,4-beta-D-Mannan + (n-1) H2O <=> n D-Mannose (R01332, EC 3.2.1.78). Catalysed by mannan endo-1,4-beta-mannosidase: CP969_06640.
  alpha-D-Glucose <=> D-Fructose (R00878, EC 5.3.1.5). Catalysed by xylose isomerase: xylA (CP969_07100).
  D-Sorbitol => alpha-D-Glucose. D-Sorbitol + Oxygen <=> alpha-D-Glucose + Hydrogen peroxide (R11620, EC 1.1.3.41). Catalysed by alditol oxidase: CP969_29735.
  L-Fuculose 1-phosphate => (S)-Lactaldehyde + Glycerone phosphate. L-Fuculose 1-phosphate <=> Glycerone phosphate + (S)-Lactaldehyde (R02262, EC 4.1.2.17). Catalysed by L-fuculose-phosphate aldolase: CP969_10260.
  D-Allose 6-phosphate <=> D-Allulose 6-phosphate (R09030, EC 5.3.1.6). Catalysed by ribose 5-phosphate isomerase B: CP969_07280, CP969_14270.
  L-Fucose => L-Fucono-1,5-lactone. L-Fucose + NAD+ <=> L-Fucono-1,5-lactone + NADH + H+ (R08926, EC 1.1.1.122). Catalysed by D-threo-aldose 1-dehydrogenase: CP969_04305.
  D-Mannitol 1-phosphate <=> Mannitol. D-Mannitol 1-phosphate + H2O <=> Mannitol + Orthophosphate (R02167, EC 3.1.3.22). Catalysed by mannitol-1-/sugar-/sorbitol-6-phosphatase: CP969_08785, CP969_12855.

Modules complete in this genome:
  GDP-Man biosynthesis, Fru-6P => GDP-Man (M01000)
